One subsystem of EMBL GEMs Aquimarina macrocephali JAMB N27, a genome-scale metabolic model of Aquimarina macrocephali JAMB N27: 22 reactions and 20 genes.
The model file names no subsystems; reactions are grouped by the subsystem or pathway that their identifiers have in BiGG, VMH, KEGG or MetaCyc, so a group may be only a fragment of its pathway.

- L-Aspartate + GTP + IMP => N6-(1,2-Dicarboxyethyl)-AMP + GDP + 2 H+ + Phosphate in the cytosol. Adenylosuccinate synthase (EC 6.3.4.4), encoded by WP_024771201.1.
- N6-(1,2-Dicarboxyethyl)-AMP <=> AMP + Fumarate in the cytosol. Adenylsuccinate lyase (EC 4.3.2.2), encoded by WP_024772392.1.
- (S)-2-[5-Amino-1-(5-phospho-D-ribosyl)imidazole-4-carboxamido]succinate <=> 5-Amino-1-(5-Phospho-D-ribosyl)imidazole-4-carboxamide + Fumarate in the cytosol. Adenylosuccinate lyase (EC 4.3.2.2), encoded by WP_024772392.1.
- 10-Formyltetrahydrofolate + 5-Amino-1-(5-Phospho-D-ribosyl)imidazole-4-carboxamide <=> 5-Formamido-1-(5-phospho-D-ribosyl)imidazole-4-carboxamide + 5,6,7,8-Tetrahydrofolate in the cytosol. Phosphoribosylaminoimidazolecarboxamide formyltransferase (EC 2.1.2.3), encoded by WP_024772403.1.
- H2O + IMP <=> 5-Formamido-1-(5-phospho-D-ribosyl)imidazole-4-carboxamide in the cytosol. IMP cyclohydrolase (EC 3.5.4.10), encoded by WP_024772403.1.
- 10-Formyltetrahydrofolate + N1-(5-Phospho-D-ribosyl)glycinamide <=> N2-Formyl-N1-(5-phospho-D-ribosyl)glycinamide + H+ + 5,6,7,8-Tetrahydrofolate in the cytosol. Phosphoribosylglycinamide formyltransferase (EC 2.1.2.2), encoded by WP_024768508.1.
- ATP + N2-Formyl-N1-(5-phospho-D-ribosyl)glycinamide + L-Glutamine + H2O => ADP + 2-(Formamido)-N1-(5-phospho-D-ribosyl)acetamidine + L-Glutamate + H+ + Phosphate in the cytosol. Phosphoribosylformylglycinamidine synthase (EC 6.3.5.3), encoded by WP_024771028.1.
- ATP + 2-(Formamido)-N1-(5-phospho-D-ribosyl)acetamidine => ADP + 5-amino-1-(5-phospho-D-ribosyl)imidazole + 2 H+ + Phosphate in the cytosol. Phosphoribosylaminoimidazole synthase (EC 6.3.3.1), encoded by WP_024769797.1 or WP_024770798.1.
- L-Aspartate + Carbamoyl phosphate => N-Carbamoyl-L-aspartate + H+ + Phosphate in the cytosol. Aspartate carbamoyltransferase (EC 2.1.3.2), encoded by WP_024769331.1.
- (S)-Dihydroorotate + H2O <=> N-Carbamoyl-L-aspartate + H+ in the cytosol. Dihydroorotase (EC 3.5.2.3), encoded by WP_024768217.1 or WP_024769476.1.
- ATP + L-Glutamine + H2O + UTP => ADP + CTP + L-Glutamate + 2 H+ + Phosphate in the cytosol. CTP synthase (glutamine) (EC 6.3.4.2), encoded by WP_024771223.1.
- (S)-Dihydroorotate + Ubiquinone-8 => Orotate + Ubiquinol-8 in the cytosol. Dihydoorotic acid dehydrogenase (quinone8), encoded by WP_024768809.1.
- Orotidine 5'-phosphate + Diphosphate <=> Orotate + 5-Phospho-alpha-D-ribose 1-diphosphate in the cytosol. Orotate phosphoribosyltransferase (EC 2.4.2.10), encoded by WP_024770758.1.
- L-Glutamine + H2O + 5-Phospho-alpha-D-ribose 1-diphosphate => L-Glutamate + Diphosphate + 5-Phospho-beta-D-ribosylamine in the cytosol. Glutamine phosphoribosyldiphosphate amidotransferase (EC 2.4.2.14), encoded by WP_024768504.1.
- ATP + Glycine + 5-Phospho-beta-D-ribosylamine <=> ADP + N1-(5-Phospho-D-ribosyl)glycinamide + H+ + Phosphate in the cytosol. Phosphoribosylglycinamide synthase (EC 6.3.4.13), encoded by WP_024769797.1.
- (S)-Dihydroorotate + Menaquinone 8 => Menaquinol 8 + Orotate in the cytosol. Dihydroorotic acid (menaquinone-8), encoded by WP_024768809.1.
- H2O + IMP + Nicotinamide adenine dinucleotide => H+ + Nicotinamide adenine dinucleotide - reduced + Xanthosine 5'-phosphate in the cytosol. IMP dehydrogenase (EC 1.1.1.205), encoded by WP_024768766.1 or WP_024772372.1.
- ATP + Ammonium + Xanthosine 5'-phosphate => AMP + GMP + 2 H+ + Diphosphate in the cytosol. GMP synthase (EC 6.3.5.2), encoded by WP_024771273.1.
- DATP + GMP <=> DADP + GDP in the cytosol. Guanylate kinase  GMPdATP (EC 2.7.4.8), encoded by WP_024769665.1.
- ATP + L-Glutamine + H2O + Xanthosine 5'-phosphate => AMP + L-Glutamate + GMP + 2 H+ + Diphosphate in the cytosol. GMP synthase (EC 6.3.5.2), encoded by WP_024771273.1.
- H+ + Orotidine 5'-phosphate => CO2 + UMP in the cytosol. Orotidine-5'-phosphate decarboxylase (EC 4.1.1.23), encoded by WP_024772119.1.
- 5-amino-1-(5-phospho-D-ribosyl)imidazole-4-carboxylate + L-Aspartate + ATP => (S)-2-[5-Amino-1-(5-phospho-D-ribosyl)imidazole-4-carboxamido]succinate + ADP + H+ + Phosphate in the cytosol. Phosphoribosylaminoimidazolesuccinocarboxamide synthase (EC 6.3.2.6), encoded by WP_024771158.1.

Genes: WP_024772392.1, WP_024771201.1, WP_024772403.1, WP_024769331.1, WP_024771223.1, WP_024768809.1, WP_024768217.1, WP_024769476.1, WP_024768508.1, WP_024769665.1, WP_024768504.1, WP_024771273.1, WP_024768766.1, WP_024772372.1, WP_024772119.1, WP_024770758.1, WP_024769797.1, WP_024770798.1, WP_024771158.1, WP_024771028.1

Subsystem: Purine and Pyrimidine Biosynthesis